MapMan bin: RNA biosynthesis > RNA polymerase II-dependent transcription > transcription co-activation > MEDIATOR complex > head module > component MED17
Species: Physcomitrium patens
Database: MapMan bin assignment (PLAZA 5.0)
Identifier: 15.3.4.4.1.4
Parent bin: RNA biosynthesis > RNA polymerase II-dependent transcription > transcription co-activation > MEDIATOR complex > head module

Genes assigned to this bin (1):
- LOC112280700 (mediator of RNA polymerase II transcription subunit 17)
